Organism: Microvirga flocculans. Proteins placed by automatic annotation (unreviewed entries).

Sub-pathway: XMP from IMP
Step 1 of 1: IMP dehydrogenase (EC 1.1.1.205). Genes: guaB (GGR34_003354, A0A7W6IHP9)
  IMP + NAD(+) + H2O = XMP + NADH + H(+) [RHEA:11708]

Pathway: XMP biosynthesis via de novo pathway (purine metabolism) in Microvirga flocculans.
